Mannose type O-glycan biosynthesis - Mastomys coucha (southern multimammate mouse)
KEGG pathway mcoc00515
Organism: Mastomys coucha (southern multimammate mouse) (Eukaryotes > Animals > Mammals > Rodents)
Projected from a reference pathway through KEGG orthologs, so not all of it need apply to this organism.
Class: Metabolism > Glycan biosynthesis and metabolism

Biosynthesis of mammalian O-mannosyl glycans is initiated by the transfer of mannose from mannose-P-Dol to serine or threonine residue, followed by extensions with N-acetylglucosamine (GlcNAc) and galactose (Gal) to generate core M1, M2 and M3 glycans. Core M1 and M2 glycans can then be further attached by fucose residues, sialic acid terminals and sulfatded glucuroinc acid terminals. Core M3 glycan is involved in the synthesis of alpha-dystroglycan, a heavily glycosylated protein found in muscle and brain tissues. Core M3 glycan contains a tandem repeat of ribitol 5-phosphate (Rbo5P) and -alpha3-GlcA-beta3-Xyl- repeating structures. Defects of genes encoding core glycans and modified core M3 glycans are associated with various congenital diseases, such as muscular dystrophies caused by reduced O-mannosylation of alpha-dystroglycan in skeletal muscles.

## O-glycan biosynthesis, mannose type (core M3) (module M00872, complete in this genome)
1. Dolichyl phosphate D-mannose + [Protein]-L-serine => (Man)1 (Ser/Thr)1. Dolichyl phosphate D-mannose + [Protein]-L-serine <=> Dolichyl phosphate + G13027 (R07620, EC 2.4.1.109). Catalysed by dolichyl-phosphate-mannose-protein mannosyltransferase: Pomt2 (116080746), Pomt1 (116089988).
2. (Man)1 (Ser/Thr)1 => (GlcNAc)1 (Man)1 (Ser/Thr)1. UDP-N-acetyl-D-glucosamine + G13027 <=> UDP + G13087 (R11407, EC 2.4.1.312). Catalysed by protein O-mannose beta-1,4-N-acetylglucosaminyltransferase: Pomgnt2 (116072476).
3. (GlcNAc)1 (Man)1 (Ser/Thr)1 => O-mannose core M3. G13087 + UDP-N-acetyl-D-galactosamine <=> O-mannose core M3 + UDP (R12292, EC 2.4.1.313). Catalysed by beta-1,3-N-acetylgalactosaminyltransferase 2: B3galnt2 (116082779).
4. O-mannose core M3 => Phospho-core M3. O-mannose core M3 + ATP <=> Phospho-core M3 + ADP (R12293, EC 2.7.1.183). Catalysed by glycoprotein-mannosyl O6-kinase: Pomk (116069072).
5. New starting compound: CTP + D-Ribitol 5-phosphate => CDP-ribitol. CTP + D-Ribitol 5-phosphate <=> Diphosphate + CDP-ribitol (R02921, EC 2.7.7.40). Catalysed by D-ribitol-5-phosphate cytidylyltransferase: Crppa (116079714).
6. CDP-ribitol + Phospho-core M3 => (GalNAc)1 (GlcNAc)1 (Man)1 (Rib-ol)1 (P)2 (Ser/Thr)1. Phospho-core M3 + CDP-ribitol <=> G13093 + CMP (R12294, EC 2.7.8.-). Catalysed by fukutin: Fktn (116096026).
7. (GalNAc)1 (GlcNAc)1 (Man)1 (Rib-ol)1 (P)2 (Ser/Thr)1 => (GalNAc)1 (GlcNAc)1 (Man)1 (Rib-ol)2 (P)3 (Ser/Thr)1. G13093 + CDP-ribitol <=> G13094 + CMP (R12295, EC 2.7.8.-). Catalysed by fukutin-related protein: Fkrp (116101700).
8. (GalNAc)1 (GlcNAc)1 (Man)1 (Rib-ol)2 (P)3 (Ser/Thr)1 => (GalNAc)1 (GlcNAc)1 (Man)1 (Rib-ol)2 (Xyl)1 (P)3 (Ser/Thr)1. UDP-D-xylose + G13094 <=> UDP + G13095 (R12244, EC 2.4.2.61). Catalysed by alpha-dystroglycan beta1,4-xylosyltransferase: Rxylt1 (116076336).
9. (GalNAc)1 (GlcNAc)1 (Man)1 (Rib-ol)2 (Xyl)1 (P)3 (Ser/Thr)1 => (GalNAc)1 (GlcA)1 (GlcNAc)1 (Man)1 (Rib-ol)2 (Xyl)1 (P)3 (Ser/Thr)1. G13095 + UDP-D-glucuronate <=> G13096 + UDP (R12296, EC 2.4.1.-). Catalysed by beta-1,4-glucuronyltransferase 1: B4gat1 (116103362).
10. (GalNAc)1 (GlcA)1 (GlcNAc)1 (Man)1 (Rib-ol)2 (Xyl)1 (P)3 (Ser/Thr)1 => (GalNAc)1 (GlcA)1 (GlcNAc)1 (Man)1 (Rib-ol)2 (Xyl)2 (P)3 (Ser/Thr)1. G13096 + UDP-D-xylose <=> G13097 + UDP (R12297, EC 2.4.2.-). Catalysed by glycosyltransferase-like protein LARGE: Large1 (116069567), Large2 (116092239).
11. (GalNAc)1 (GlcA)1 (GlcNAc)1 (Man)1 (Rib-ol)2 (Xyl)2 (P)3 (Ser/Thr)1 => (GalNAc)1 (GlcA)2 (GlcNAc)1 (Man)1 (Rib-ol)2 (Xyl)2 (P)3 (Ser/Thr)1. G13097 + UDP-D-glucuronate <=> G13098 + UDP (R12298, EC 2.4.1.-). Catalysed by glycosyltransferase-like protein LARGE: Large1, Large2.

## Further reactions
  (Man)1 (Ser/Thr)1 => (GlcNAc)1 (Man)1 (Ser/Thr)1. UDP-N-acetyl-D-glucosamine + G13027 <=> UDP + G13026 (R07619, EC 2.4.1.-). Catalysed by beta-1,2-N-acetylglucosaminyltransferase: Pomgnt1 (116096456).
  (GlcNAc)1 (Man)1 (Ser/Thr)1 => (GlcNAc)2 (Man)1 (Ser/Thr)1. UDP-N-acetyl-D-glucosamine + G13026 <=> UDP + G13028 (R07621, EC 2.4.1.-). Catalysed by mannosyl alpha-1,6-glycoprotein beta-1,6-N-acetyl-glucosaminyltransferase, isozyme B: Mgat5b (116077895).

## Other genes on the map
  B3gat1 (116072896): galactosylgalactosylxylosylprotein 3-beta-glucuronosyltransferase 1 isoform X1 [K00735; EC 2.4.1.135]
  Fut4 (116073255): alpha-(1,3)-fucosyltransferase 4 [K07632; EC 2.4.1.-]
  Fut9 (116088008): alpha-(1,3)-fucosyltransferase 9 [K03663; EC 2.4.1.152]
  B3gat2 (116088248): galactosylgalactosylxylosylprotein 3-beta-glucuronosyltransferase 2 [K10157; EC 2.4.1.135]
  Chst10 (116088332): carbohydrate sulfotransferase 10 isoform X1 [K09674; EC 2.8.2.-]
  B4galt1 (116095826): beta-1,4-galactosyltransferase 1 [K07966; EC 2.4.1.22, 2.4.1.90, 2.4.1.38, 2.4.1.-]
  B4galt2 (116096507): beta-1,4-galactosyltransferase 2 [K07967; EC 2.4.1.22, 2.4.1.90, 2.4.1.38, 2.4.1.-]
  St3gal3 (116096515): CMP-N-acetylneuraminate-beta-1,4-galactoside alpha-2,3-sialyltransferase isoform X1 [K00781; EC 2.4.3.6]
  B4galt3 (116103395): beta-1,4-galactosyltransferase 3 [K07968; EC 2.4.1.90, 2.4.1.38, 2.4.1.-]

## Compounds on the reference map, across all species
CTP; CDP-ribitol; D-Ribitol 5-phosphate; [Protein]-L-serine; Dolichyl phosphate D-mannose; (GlcNAc)1 (Man)1 (Ser/Thr)1; (Man)1 (Ser/Thr)1; (GlcNAc)2 (Man)1 (Ser/Thr)1; (Gal)1 (GlcA)1 (GlcNAc)1 (Man)1 (Ser/Thr)1; (Gal)2 (GlcA)1 (GlcNAc)2 (Man)1 (Ser/Thr)1; O-Mannose core M1; (Gal)1 (GlcNAc)1 (Man)1 (Neu5Ac)1 (Ser/Thr)1; O-Mannose core M2; (GlcNAc)1 (Man)1 (Ser/Thr)1; (Gal)1 (GlcA)1 (GlcNAc)1 (Man)1 (S)1 (Ser/Thr)1; (Gal)2 (GlcA)1 (GlcNAc)2 (Man)1 (S)1 (Ser/Thr)1; (Gal)2 (GlcNAc)2 (Man)1 (Neu5Ac)2 (Ser/Thr)1; O-mannose core M3; Phospho-core M3; (GalNAc)1 (GlcNAc)1 (Man)1 (Rib-ol)1 (P)2 (Ser/Thr)1; (GalNAc)1 (GlcNAc)1 (Man)1 (Rib-ol)2 (P)3 (Ser/Thr)1; (GalNAc)1 (GlcNAc)1 (Man)1 (Rib-ol)2 (Xyl)1 (P)3 (Ser/Thr)1; (GalNAc)1 (GlcA)1 (GlcNAc)1 (Man)1 (Rib-ol)2 (Xyl)1 (P)3 (Ser/Thr)1; (GalNAc)1 (GlcA)1 (GlcNAc)1 (Man)1 (Rib-ol)2 (Xyl)2 (P)3 (Ser/Thr)1; (GalNAc)1 (GlcA)2 (GlcNAc)1 (Man)1 (Rib-ol)2 (Xyl)2 (P)3 (Ser/Thr)1; (GalNAc)1 (GlcA)2 (GlcNAc)1 (Man)1 (Rib-ol)2 (Xyl)2 (*)1 (P)3 (Ser/Thr)1; (Gal)1 (GlcNAc)1 (LFuc)1 (Man)1 (Ser/Thr)1

## Modules complete in this genome
  O-glycan biosynthesis, mannose type (core M3) (M00872)

## Related pathways
  N-Glycan biosynthesis
